Organism: Eucalyptus grandis
Source: MapMan bin assignment (PLAZA 5.0)

Subunit alpha (1):
- LOC104448341 (electron transfer flavoprotein subunit alpha, mitochondrial)

Subunit beta (1):
LOC104456110

MapMan bin: Amino acid metabolism > degradation > branched-chain amino acid > acyl-CoA dehydrogenase oxidation > ETF electron transfer flavoprotein heterodimer
Identifier: 4.2.7.8.1
Parent bin: Amino acid metabolism > degradation > branched-chain amino acid > acyl-CoA dehydrogenase oxidation
Child terms with annotated genes: Amino acid metabolism > degradation > branched-chain amino acid > acyl-CoA dehydrogenase oxidation > ETF electron transfer flavoprotein heterodimer > subunit alpha (1); Amino acid metabolism > degradation > branched-chain amino acid > acyl-CoA dehydrogenase oxidation > ETF electron transfer flavoprotein heterodimer > subunit beta (1)
